# Vesicle trafficking > exocytic trafficking > secretory vesicle trafficking > ECHIDNA-YIP trafficking complex > component ECHIDNA

Organism: Gossypium hirsutum
Source: MapMan bin assignment (PLAZA 5.0)

Genes assigned to this bin (4):
- Gohir.D11G284800
- Gohir.D08G141501
- Gohir.A08G120700
- Gohir.A11G274600

Identifier: 22.5.3.2.1
Parent bin: Vesicle trafficking > exocytic trafficking > secretory vesicle trafficking > ECHIDNA-YIP trafficking complex
